Organism: Cronobacter turicensis z3032. Proteins placed by automatic annotation (unreviewed entries).

Member: thymidylate synthase (EC 2.1.1.45). Genes: thyA (Ctu_33760, C9XZK0)
  dUMP + (6R)-5,10-methylene-5,6,7,8-tetrahydrofolate = 7,8-dihydrofolate + dTMP [RHEA:12104]

Pathway: dTTP biosynthesis (pyrimidine metabolism) in Cronobacter turicensis z3032.
